AMP biosynthesis via salvage pathway in Halovenus aranensis

Class: Purine metabolism. Proteins placed by automatic annotation (unreviewed entries).

Sub-pathway: AMP from ADP
Step 1 of 1: adenylate kinase (EC 2.7.4.3). Genes: adk (SAMN05216226_11390, A0A1G8Y6T0)
  AMP + ATP = 2 ADP [RHEA:12973]
